# Pentose and glucuronate interconversions - Nitrosococcus wardiae
KEGG pathway nwr00040
Organism: Nitrosococcus wardiae (Prokaryotes > Bacteria > other Gammaproteobacteria > Nitrosococcus)
Projected from a reference pathway through KEGG orthologs, so not all of it need apply to this organism.
Class: Metabolism > Carbohydrate metabolism

Reactions:
- UDP-glucose <=> UDP-glucuronate. UDP-glucose + H2O + 2 NAD+ <=> UDP-glucuronate + 2 NADH + 2 H+ (R00286, EC 1.1.1.22). Catalysed by UDPglucose 6-dehydrogenase: E3U44_07895.
- D-Glucose 1-phosphate => UDP-glucose. UTP + D-Glucose 1-phosphate <=> Diphosphate + UDP-glucose (R00289, EC 2.7.7.9). Catalysed by UTP--glucose-1-phosphate uridylyltransferase: galU (E3U44_09390).
- D-Ribulose 5-phosphate <=> D-Xylulose 5-phosphate (R01529, EC 5.1.3.1). Catalysed by ribulose-phosphate 3-epimerase: E3U44_00865.
- D-Ribulose <=> D-Ribulose 5-phosphate. ATP + D-Ribulose <=> ADP + D-Ribulose 5-phosphate (R01526, EC 2.7.1.47). Catalysed by D-ribulokinase: E3U44_16030.
